S-adenosyl-L-methionine biosynthesis in Moraxella porci DSM 25326

Class: Amino-acid biosynthesis. Proteins placed by automatic annotation (unreviewed entries).

Sub-pathway: S-adenosyl-L-methionine from L-methionine
Step 1 of 1: methionine adenosyltransferase (EC 2.5.1.6). Genes: metK (B0681_00765, A0A1T0CVR9)
  L-methionine + ATP + H2O = S-adenosyl-L-methionine + phosphate + diphosphate [RHEA:21080]
